Pathway: Pyrimidine metabolism - Runella slithyformis
KEGG pathway rsi00240
Organism: Runella slithyformis (Prokaryotes > Bacteria > Bacteroidota > Runella)
Genes are placed on KEGG's reference pathway by orthology. The organism may not use every step.
Class: Metabolism > Nucleotide metabolism

[Pyrimidine ribonucleotide biosynthesis, UMP => UDP/UTP,CDP/CTP (module M00052, complete in this genome)]
1) UMP <=> UDP. ATP + UMP <=> ADP + UDP (R00158, EC 2.7.4.22). Catalysed by uridylate kinase: Runsl_1066.
2) UDP <=> UTP. ATP + UDP <=> ADP + UTP (R00156, EC 2.7.4.6). Catalysed by nucleoside-diphosphate kinase: Runsl_2377.
3) UTP => CTP. ATP + UTP + Ammonia <=> ADP + Orthophosphate + CTP (R00571, EC 6.3.4.2). Catalysed by CTP synthase: Runsl_3161. Alternatively: ATP + UTP + L-Glutamine + H2O <=> ADP + Orthophosphate + CTP + L-Glutamate (R00573, EC 6.3.4.2). Catalysed by CTP synthase: Runsl_3161.
4) CTP <=> CDP. ATP + CDP <=> ADP + CTP (R00570, EC 2.7.4.6). Catalysed by nucleoside-diphosphate kinase: Runsl_2377.

[Deoxyribonucleotide biosynthesis, ADP/GDP/CDP/UDP => dATP/dGTP/dCTP/dUTP (module M00053, complete in this genome)]
1) ADP => dADP. dADP + Thioredoxin disulfide + H2O <=> Thioredoxin + ADP (R02017, EC 1.17.4.1). Catalysed by ribonucleoside-diphosphate reductase alpha chain: Runsl_1024; ribonucleoside-diphosphate reductase beta chain: Runsl_0162.
2) dADP => dATP. ATP + dADP <=> ADP + dATP (R01137, EC 2.7.4.6). Catalysed by nucleoside-diphosphate kinase: Runsl_2377.
3) New starting compound: GDP => dGDP. dGDP + Thioredoxin disulfide + H2O <=> GDP + Thioredoxin (R02019, EC 1.17.4.1). Catalysed by ribonucleoside-diphosphate reductase alpha chain: Runsl_1024; ribonucleoside-diphosphate reductase beta chain: Runsl_0162.
4) dGDP => dGTP. ATP + dGDP <=> ADP + dGTP (R01857, EC 2.7.4.6). Catalysed by nucleoside-diphosphate kinase: Runsl_2377.
5) New starting compound: CDP => dCDP. dCDP + Thioredoxin disulfide + H2O <=> Thioredoxin + CDP (R02024, EC 1.17.4.1). Catalysed by ribonucleoside-diphosphate reductase alpha chain: Runsl_1024; ribonucleoside-diphosphate reductase beta chain: Runsl_0162.
6) dCDP <=> dCTP. ATP + dCDP <=> ADP + dCTP (R02326, EC 2.7.4.6). Catalysed by nucleoside-diphosphate kinase: Runsl_2377.
7) New starting compound: UDP => dUDP. dUDP + Thioredoxin disulfide + H2O <=> Thioredoxin + UDP (R02018, EC 1.17.4.1). Catalysed by ribonucleoside-diphosphate reductase alpha chain: Runsl_1024; ribonucleoside-diphosphate reductase beta chain: Runsl_0162.
8) dUDP <=> dUTP. ATP + dUDP <=> ADP + dUTP (R02331, EC 2.7.4.6). Catalysed by nucleoside-diphosphate kinase: Runsl_2377.

[De novo pyrimidine biosynthesis, glutamine (+ PRPP) => UMP (module M00051, partly present)]
1) L-Glutamine => Carbamoyl phosphate. 2 ATP + L-Glutamine + HCO3- + H2O <=> 2 ADP + Orthophosphate + L-Glutamate + Carbamoyl phosphate (R00575, EC 6.3.5.5). Catalysed by carbamoyl-phosphate synthase large subunit: Runsl_4437; carbamoyl-phosphate synthase small subunit: Runsl_1672.
2) Carbamoyl phosphate => N-Carbamoyl-L-aspartate. Carbamoyl phosphate + L-Aspartate <=> Orthophosphate + N-Carbamoyl-L-aspartate (R01397, EC 2.1.3.2). Catalysed by aspartate carbamoyltransferase catalytic subunit: Runsl_1763.
3) N-Carbamoyl-L-aspartate <=> (S)-Dihydroorotate. (S)-Dihydroorotate + H2O <=> N-Carbamoyl-L-aspartate (R01993, EC 3.5.2.3). Catalysed by dihydroorotase: Runsl_1787, Runsl_2028, Runsl_5088.
4) (S)-Dihydroorotate <=> Orotate. (S)-Dihydroorotate + Quinone <=> Orotate + Hydroquinone (R01868, EC 1.3.5.2). Catalysed by dihydroorotate dehydrogenase: Runsl_1313.
5) Orotate + 5-Phospho-alpha-D-ribose 1-diphosphate <=> Orotidine 5'-phosphate. Orotidine 5'-phosphate + Diphosphate <=> Orotate + 5-Phospho-alpha-D-ribose 1-diphosphate (R01870, EC 2.4.2.10). Catalysed by orotate phosphoribosyltransferase: Runsl_5239.
6) Orotidine 5'-phosphate => UMP. Orotidine 5'-phosphate <=> UMP + CO2 (R00965, EC 4.1.1.23). Catalysed by orotidine-5'-phosphate decarboxylase: Runsl_1654.

[Pyrimidine deoxyribonucleotide biosynthesis, UDP => dTTP (module M00938, partly present)]
1) UDP => dUDP. Reaction R02018 (Runsl_1024, Runsl_0162), as in step 7 of module M00053.
2) dUDP <=> dUTP. Reaction R02331 (Runsl_2377), as in step 8 of module M00053.
3) dUTP => dUMP. Reaction R02100. No gene is listed for this step.
4) dUMP => dTMP. dUMP + 5,10-Methylenetetrahydrofolate <=> Dihydrofolate + dTMP (R02101, EC 2.1.1.45). Catalysed by thymidylate synthase: Runsl_5643.
5) dTMP => dTDP. Reaction R02094. No gene is listed for this step.
6) dTDP <=> dTTP. ATP + dTDP <=> ADP + dTTP (R02093, EC 2.7.4.6). Catalysed by nucleoside-diphosphate kinase: Runsl_2377.

[Further reactions]
Uracil => UMP. UMP + Diphosphate <=> Uracil + 5-Phospho-alpha-D-ribose 1-diphosphate (R00966, EC 2.4.2.9). Catalysed by uracil phosphoribosyltransferase: Runsl_1317; pyrimidine operon attenuation protein / uracil phosphoribosyltransferase: Runsl_3369, Runsl_4562.
UMP => Uridine. UMP + H2O <=> Uridine + Orthophosphate (R00963, EC 3.1.3.5). Catalysed by 5'-nucleotidase: Runsl_3154, Runsl_3843, Runsl_4145; 5'/3'-nucleotidase: Runsl_0153.
Uridine => UMP. ATP + Uridine <=> ADP + UMP (R00964, EC 2.7.1.48). Catalysed by uridine kinase: Runsl_1862.
Uridine => UMP. UTP + Uridine <=> UDP + UMP (R00967). Catalysed by uridine kinase: Runsl_1862.
Uridine => UMP. GTP + Uridine <=> GDP + UMP (R00968, EC 2.7.1.48). Catalysed by uridine kinase: Runsl_1862.
Uridine => UMP. ITP + Uridine <=> IDP + UMP (R00970). Catalysed by uridine kinase: Runsl_1862.
Uridine => UMP. dGTP + Uridine <=> dGDP + UMP (R01880). Catalysed by uridine kinase: Runsl_1862.
Uridine => UMP. dTTP + Uridine <=> dTDP + UMP (R02097). Catalysed by uridine kinase: Runsl_1862.
Uridine => UMP. dCTP + Uridine <=> dCDP + UMP (R02327). Catalysed by uridine kinase: Runsl_1862.
Uridine => UMP. dUTP + Uridine <=> dUDP + UMP (R02332). Catalysed by uridine kinase: Runsl_1862.
dUMP => Deoxyuridine. dUMP + H2O <=> Deoxyuridine + Orthophosphate (R02102, EC 3.1.3.5). Catalysed by 5'-nucleotidase: Runsl_3154, Runsl_3843, Runsl_4145; 5'/3'-nucleotidase: Runsl_0153.
Deoxyuridine => dUMP. ATP + Deoxyuridine <=> ADP + dUMP (R02099, EC 2.7.1.21). Catalysed by thymidine kinase: Runsl_0903.
dTMP => Thymidine. dTMP + H2O <=> Thymidine + Orthophosphate (R01569, EC 3.1.3.5). Catalysed by 5'-nucleotidase: Runsl_3154, Runsl_3843, Runsl_4145; 5'/3'-nucleotidase: Runsl_0153.
Thymidine => dTMP. ATP + Thymidine <=> ADP + dTMP (R01567, EC 2.7.1.21). Catalysed by thymidine kinase: Runsl_0903.
dTTP => dTMP. dTTP + H2O <=> dTMP + Diphosphate (R11323, EC 3.6.1.-). Catalysed by nucleoside triphosphate pyrophosphatase: Runsl_1411.
UTP => UMP. UTP + H2O <=> UMP + Diphosphate (R00662, EC 3.6.1.-). Catalysed by nucleoside triphosphate pyrophosphatase: Runsl_1411.
CTP => CMP. CTP + H2O <=> CMP + Diphosphate (R00515, EC 3.6.1.-). Catalysed by nucleoside triphosphate pyrophosphatase: Runsl_1411.
Cytidine => CMP. ATP + Cytidine <=> ADP + CMP (R00513, EC 2.7.1.48). Catalysed by uridine kinase: Runsl_1862.
CMP => Cytidine. CMP + H2O <=> Cytidine + Orthophosphate (R00511, EC 3.1.3.5). Catalysed by 5'-nucleotidase: Runsl_3154, Runsl_3843, Runsl_4145; 5'/3'-nucleotidase: Runsl_0153.
Cytidine => CMP. UTP + Cytidine <=> UDP + CMP (R00516). Catalysed by uridine kinase: Runsl_1862.
CMP <=> CDP. ATP + CMP <=> ADP + CDP (R00512, EC 2.7.4.25). Catalysed by CMP/dCMP kinase: Runsl_2985.
dCMP => dUMP. dCMP + H2O <=> dUMP + Ammonia (R01663, EC 3.5.4.12). Catalysed by dCMP deaminase: Runsl_5404.
dCMP => Deoxycytidine. dCMP + H2O <=> Deoxycytidine + Orthophosphate (R01664, EC 3.1.3.5). Catalysed by 5'-nucleotidase: Runsl_3154, Runsl_3843, Runsl_4145; 5'/3'-nucleotidase: Runsl_0153.
Deoxycytidine => dCMP. ATP + Deoxycytidine <=> ADP + dCMP (R01666, EC 2.7.1.74). Catalysed by deoxyadenosine/deoxycytidine kinase: Runsl_0161.
dCMP <=> dCDP. ATP + dCMP <=> ADP + dCDP (R01665, EC 2.7.4.25). Catalysed by CMP/dCMP kinase: Runsl_2985.
2'-Deoxy-5-hydroxymethylcytidine-5'-diphosphate => 2'-Deoxy-5-hydroxymethylcytidine-5'-triphosphate. 2'-Deoxy-5-hydroxymethylcytidine-5'-diphosphate + ATP <=> 2'-Deoxy-5-hydroxymethylcytidine-5'-triphosphate + ADP (R00139, EC 2.7.4.6). Catalysed by nucleoside-diphosphate kinase: Runsl_2377.
Cytidine => CMP. GTP + Cytidine <=> GDP + CMP (R00517, EC 2.7.1.48). Catalysed by uridine kinase: Runsl_1862.
Cytidine => CMP. dATP + Cytidine <=> dADP + CMP (R01548). Catalysed by uridine kinase: Runsl_1862.
Cytidine => CMP. dGTP + Cytidine <=> dGDP + CMP (R02091). Catalysed by uridine kinase: Runsl_1862.
Cytidine => CMP. dCTP + Cytidine <=> dCDP + CMP (R02371). Catalysed by uridine kinase: Runsl_1862.
Cytidine => CMP. dUTP + Cytidine <=> dUDP + CMP (R02372). Catalysed by uridine kinase: Runsl_1862.
3'-UMP => Uridine. 3'-UMP + H2O <=> Uridine + Orthophosphate (R01877, EC 3.1.3.6). Catalysed by 5'/3'-nucleotidase: Runsl_0153.
3'-CMP => Cytidine. 3'-CMP + H2O <=> Cytidine + Orthophosphate (R02370, EC 3.1.3.6). Catalysed by 5'/3'-nucleotidase: Runsl_0153.

[Modules complete in this genome]
Pyrimidine ribonucleotide biosynthesis, UMP => UDP/UTP,CDP/CTP (M00052)
Deoxyribonucleotide biosynthesis, ADP/GDP/CDP/UDP => dATP/dGTP/dCTP/dUTP (M00053)
